Valine, leucine and isoleucine degradation in Rhodanobacter fulvus Jip2
Subsystem of EMBL GEMs Rhodanobacter fulvus Jip2, a genome-scale metabolic model of Rhodanobacter fulvus Jip2. It holds 4 reactions and 2 genes.
The model file names no subsystems; reactions are grouped by the subsystem or pathway that their identifiers have in BiGG, VMH, KEGG or MetaCyc, so a group may be only a fragment of its pathway.

- H2O + 2-Methylprop-2-enoyl-CoA → (S)-3-Hydroxyisobutyryl-CoA in the cytosol. 3-hydroxyacyl-CoA dehydratase (3-hydroxyisobutyryl-CoA) (mitochondria) (EC 4.2.1.17), no gene assigned.
- H2O + Trans-2-Methylbut-2-enoyl-CoA ⇌ (S)-3-Hydroxy-2-methylbutyryl-CoA in the cytosol. 2 Methylprop 2 enoyl CoA  2 Methylbut 2 enoyl CoA (EC 4.2.1.17), no gene assigned.
- NAD+ + (S)-3-Hydroxy-2-methylbutyryl-CoA ⇌ H+ + NADH + 2-Methyl-3-acetoacetyl-CoA in the cytosol. 3 hydroxyacyl CoA dehydrogenase  2 Methylacetoacetyl CoA (EC 1.1.1.35), encoded by WP_007080983.1.
- CoA + 2-Methyl-3-acetoacetyl-CoA → Acetyl-CoA + Propanoyl-CoA in the cytosol. 2-Methylacetyl-CoA thiolase (EC 2.3.1.9), encoded by WP_007080984.1.

Genes: WP_007080983.1, WP_007080984.1